Pantothenate/CoA biosynthesis in Candidatus Contubernalis alkalaceticus Z-7904

Genome GCF_022558445.1 (Other_Bacillota); 7 of 13 orthologous groups present.

- PanB, Ketopantoate hydroxymethyltransferase (COG0413; EC 2.1.2.11): HUE98_RS06690 (WP_241423077.1, 280 aa)
- PanE, Ketopantoate reductase (COG1893; EC 1.1.1.169): HUE98_RS03075 (WP_241422422.1, 312 aa)
- PanD, Aspartate 1-decarboxylase (COG0853; EC 4.1.1.11): HUE98_RS06700 (WP_241423079.1, 124 aa)
- PanC, Pantothenate synthetase (pantoate--beta-alanine ligase, AMP-forming) (COG0414; EC 6.3.2.1): HUE98_RS06695 (WP_241423078.1, 281 aa)
- CoaBC, Phosphopantothenoylcysteine synthetase (COG0452; EC 4.1.1.36;EC 6.3.2.5): HUE98_RS12160 (WP_241420907.1, 395 aa)
- CoaD, Phosphopantetheine adenylyltransferase (COG0669; EC 2.7.7.3): HUE98_RS12020 (WP_241420880.1, 171 aa)
- CoaE, Dephospho-CoA kinase (COG0237; EC 2.7.1.24): HUE98_RS05525 (WP_241422861.1, 205 aa)
Not found in this genome: GadA (COG0076), aPPS (COG1701), CoaA (COG1072), PanK (COG5146), PoK (COG1829), CAB4 (COG1019)
